N(7)-methylguanine-tRNA biosynthesis in Nocardia terpenica

Class: tRNA modification. Proteins placed by automatic annotation (unreviewed entries).

Member: tRNA (guanine(46)-N(7))-methyltransferase (EC 2.1.1.33). Genes: trmB (AWN90_08015, A0A164ISC1)
  guanosine(46) in tRNA + S-adenosyl-L-methionine = N(7)-methylguanosine(46) in tRNA + S-adenosyl-L-homocysteine [RHEA:42708]
